A KEGG organism pathway
Organism: Oncorhynchus mykiss (rainbow trout) (Eukaryotes > Animals > Fishes > other Teleostei)
Projected from a reference pathway through KEGG orthologs, so not all of it need apply to this organism.

Reactions:
  Malonyl-[acp] methyl ester => 3-Ketoglutaryl-[acp] methyl ester. Malonyl-[acp] methyl ester + Malonyl-[acyl-carrier protein] <=> 3-Ketoglutaryl-[acp] methyl ester + CO2 + Acyl-carrier protein (R10115, EC 2.3.1.179). Catalysed by 3-oxoacyl-[acyl-carrier-protein] synthase II: oxsm (110496427).
  Glutaryl-[acp] methyl ester => 3-Ketopimeloyl-[acp] methyl ester. Glutaryl-[acp] methyl ester + Malonyl-[acyl-carrier protein] <=> 3-Ketopimeloyl-[acp] methyl ester + CO2 + Acyl-carrier protein (R10119, EC 2.3.1.179). Catalysed by 3-oxoacyl-[acyl-carrier-protein] synthase II: oxsm.
  Biotin => Biotinyl-5'-AMP. ATP + Biotin <=> Diphosphate + Biotinyl-5'-AMP (R01074, EC 6.3.4.10, 6.3.4.11, 6.3.4.15, 6.3.4.9). Catalysed by biotin---protein ligase: hlcs (110537572).
  Biotinyl-5'-AMP => Holo-[carboxylase]. Biotinyl-5'-AMP + Apo-[carboxylase] <=> AMP + Holo-[carboxylase] (R05145, EC 6.3.4.10, 6.3.4.11, 6.3.4.15, 6.3.4.9). Catalysed by biotin---protein ligase: hlcs.
  Biocytin => L-Lysine + Biotin. Biocytin + H2O <=> Biotin + L-Lysine (R01077, EC 3.5.1.12). Catalysed by biotinidase: btd (110489374), 110496519.

The pathway described above: Biotin metabolism - Oncorhynchus mykiss (rainbow trout)
KEGG pathway omy00780
Class: Metabolism > Metabolism of cofactors and vitamins
